# Solute transport > carrier-mediated transport > CDF superfamily > CDF family > zinc cation transporter (Zn-CDF)

Organism: Secale cereale
Source: MapMan bin assignment (PLAZA 5.0)

Genes assigned to this bin (6):
- GWHGASIY006997
- GWHGASIY000760
- GWHGASIY011164
- GWHGASIY029437
- GWHGASIY007012
- GWHGASIY017492

Identifier: 24.2.9.2.3
Parent bin: Solute transport > carrier-mediated transport > CDF superfamily > CDF family
